Clusters of the STRING functional association network
Organism: Peribacillus simplex
Each line gives the genes, then the name.

yfjP, mutY, xth, ku, ligD, nth, nfo, cshB, AMM95615.1, adaA, AMM94354.1, ung -> Base-excision repair, and Non-homologous end-joining
ureA, AMM91721.1, ureC, ureE, AMM91724.1, ureG, AMM91726.1 -> Nickel cation binding
mutY, xth, nth, nfo, cshB, ung -> Base-excision repair, and Endodeoxyribonuclease activity, producing 5-phosphomonoesters
AMM91792.1, ywbI, AMM91793.1, AMM92193.1, AMM92826.1, AMM92828.1, AMM92849.1, AMM92874.1, cysL, yhjN, yraN, AMM93027.1, AMM93028.1, AMM93029.1, AMM93030.1, AMM93202.1, AMM93203.1, AMM95509.1, AMM93648.1, AMM94412.1, AMM95649.1, AMM94607.1, AMM94804.1, AMM95673.1, gltC_2, AMM94809.1, AMM95030.1, gltC_1 -> Mixed, incl. Bacterial regulatory helix-turn-helix protein, lysR family, and Phosphotriesterase family
AMM91792.1, ywbI, AMM91793.1, AMM92826.1, AMM92828.1, AMM92849.1, AMM92874.1, cysL, yhjN, yraN, AMM93202.1, AMM93203.1, AMM95509.1, AMM93648.1, AMM94412.1, AMM95030.1, gltC_1 -> Bacterial regulatory helix-turn-helix protein, lysR family, and Transition state regulatory protein AbrB
AMM92826.1, AMM92828.1, AMM92849.1, AMM92874.1, cysL, yhjN, yraN, AMM93648.1, AMM94412.1, AMM95030.1, gltC_1 -> Bacterial regulatory helix-turn-helix protein, lysR family
AMM92849.1, AMM92874.1, cysL, AMM94412.1, AMM95030.1 -> Bacterial regulatory helix-turn-helix protein, lysR family
AMM92193.1, AMM93027.1, AMM93028.1, AMM93029.1, AMM93030.1, AMM95649.1, AMM94607.1 -> Mixed, incl. Phosphotriesterase family, and Glutathione metabolic process
AMM91568.1, AMM91569.1, AMM91570.1, AMM95362.1, AMM91691.1, AMM91692.1, AMM91693.1, AMM91694.1, yfmJ, AMM95386.1, AMM92529.1, AMM92532.1, spoVS, AMM92534.1, AMM92537.1, AMM92691.1, AMM92733.1, AMM92753.1, AMM92907.1, AMM92909.1, AMM92977.1, AMM93007.1, AMM93008.1, AMM93032.1, AMM93033.1, adP2, AMM93072.1, spoIISA, AMM93074.1, AMM93248.1, AMM93379.1, rnz, AMM93566.1, AMM93567.1, AMM94473.1, AMM94474.1, phzF -> Mixed, incl. Beta-lactamase, and NADPH dehydrogenase activity
AMM91568.1, AMM91569.1, AMM91570.1, AMM95362.1, AMM91691.1, AMM91692.1, AMM91693.1, AMM91694.1, yfmJ, AMM95386.1, AMM92529.1, AMM92532.1, spoVS, AMM92534.1, AMM92537.1, AMM92691.1, AMM92733.1, AMM92753.1, AMM92907.1, AMM92909.1, AMM92977.1, AMM93007.1, AMM93008.1, AMM93032.1, AMM93033.1, adP2, AMM93248.1, AMM93379.1, AMM94473.1, AMM94474.1, phzF -> Mixed, incl. Beta-lactamase, and NADPH dehydrogenase activity
AMM91692.1, AMM91693.1, AMM91694.1, AMM92529.1, AMM92532.1, spoVS, AMM92534.1, AMM92537.1, AMM92733.1, AMM92753.1, AMM92977.1, AMM93007.1, AMM93008.1, AMM93032.1, AMM93033.1, adP2, AMM93379.1, AMM94473.1, AMM94474.1, phzF -> Mixed, incl. Beta-lactamase, and WD40-like Beta Propeller Repeat
AMM91692.1, AMM91693.1, AMM91694.1, AMM92733.1, AMM92753.1, AMM92977.1, AMM93007.1, AMM93008.1, AMM93032.1, AMM93033.1, adP2, AMM93379.1, AMM94473.1, AMM94474.1, phzF -> Beta-lactamase, and WD40-like Beta Propeller Repeat
AMM91692.1, AMM91693.1, AMM91694.1, AMM92733.1, AMM92753.1, AMM92977.1, AMM93379.1, AMM94473.1, AMM94474.1, phzF -> Beta-lactamase, and WD40-like Beta Propeller Repeat
AMM92733.1, AMM92977.1, AMM93379.1, AMM94473.1, AMM94474.1 -> WD40-like Beta Propeller Repeat, and Beta-lactamase
AMM92529.1, AMM92532.1, spoVS, AMM92534.1, AMM92537.1 -> Mixed, incl. Dipeptidase activity, and Cytokinetic process
AMM91568.1, AMM91569.1, AMM91570.1, AMM95362.1, AMM91691.1, yfmJ, AMM95386.1, AMM92691.1, AMM92907.1, AMM92909.1, AMM93248.1 -> Mixed, incl. NADPH dehydrogenase activity, and Aldo/keto reductase family
AMM91569.1, yfmJ, AMM95386.1, AMM92691.1, AMM92907.1, AMM92909.1 -> NADPH dehydrogenase activity, and Aldo/keto reductase family
AMM93072.1, spoIISA, AMM93074.1, rnz, AMM93566.1, AMM93567.1 -> Mixed, incl. Lactone catabolic process, and 3-tRNA processing endoribonuclease activity
AMM91479.1, AMM91480.1, AMM91933.1, AMM91934.1, AMM91935.1, AMM95388.1, AMM91937.1, menC_1, ykvI_1, AMM92083.1, nhaC3, AMM92679.1, AMM92680.1, AMM92727.1, AMM92728.1, lysP_2, AMM92729.1, menC_2, AMM93118.1, AMM93590.1, ykgA, AMM93592.1, AMM95554.1, rocB, AMM93595.1, AMM94546.1, menC, menE, menB, menH, menD, menF, menA, comA -> Mixed, incl. Ubiquinone and other terpenoid-quinone biosynthesis, and Peptidase dimerisation domain
AMM91479.1, AMM91480.1, AMM92083.1, nhaC3, AMM92679.1, AMM92680.1, AMM92727.1, AMM92728.1, lysP_2, AMM92729.1, AMM93118.1, AMM93590.1, ykgA, AMM93592.1, AMM95554.1, rocB, AMM93595.1, AMM94546.1 -> Mixed, incl. Peptidase dimerisation domain, and Na+/H+ antiporter family
AMM91479.1, AMM91480.1, AMM92083.1, nhaC3, AMM92679.1, AMM92680.1, AMM92727.1, AMM92728.1, lysP_2, AMM92729.1, AMM93118.1, AMM94546.1 -> Mixed, incl. Peptidase dimerisation domain, and Na+/H+ antiporter family
AMM91479.1, AMM91480.1, AMM92083.1, nhaC3, AMM92679.1, AMM92680.1, AMM94546.1 -> Na+/H+ antiporter family, and Peptidase dimerisation domain
AMM92727.1, AMM92728.1, lysP_2, AMM92729.1, AMM93118.1 -> Cysteine biosynthetic process, and Helix-turn-helix domain, rpiR family
AMM93590.1, ykgA, AMM93592.1, AMM95554.1, rocB, AMM93595.1 -> Mixed, incl. IclR helix-turn-helix domain, and Short chain fatty acid transporter
AMM91933.1, AMM91934.1, AMM91935.1, AMM95388.1, AMM91937.1, menC_1, ykvI_1, menC_2, menC, menE, menB, menH, menD, menF, menA, comA -> Menaquinone biosynthesis, and Extracellular space
menC_2, menC, menE, menH, menD, menF -> Menaquinone biosynthesis
AMM91933.1, AMM91934.1, AMM91935.1, AMM95388.1, AMM91937.1, menC_1, ykvI_1 -> Mixed, incl. Extracellular space, and O-succinylbenzoate synthase activity
AMM91841.1, AMM91842.1, AMM91979.1, AMM92031.1, AMM92032.1, AMM93449.1, AMM93451.1, AMM93452.1, AMM93453.1, AMM93454.1, AMM93561.1, yvdA, AMM95674.1 -> Mixed, incl. Carbon utilization, and Bacterial transferase hexapeptide (six repeats)
AMM91841.1, AMM91842.1, AMM91979.1, AMM93452.1, yvdA, AMM95674.1 -> Carbon utilization, and Bacterial transferase hexapeptide (six repeats)
recR, yqfL, yqzB, glyS, glyQ, recO, era, ybeY, AMM93910.1, phoH, AMM93917.1, nptA3 -> Mixed, incl. glycyl-tRNA aminoacylation, and Bacterial nucleoid
AMM91669.1, AMM91670.1, AMM91671.1, AMM91700.1, AMM91701.1, paiA, AMM91703.1, AMM91886.1, queG, AMM95395.1, AMM92001.1, ywnH, AMM92667.1, AMM92668.1, AMM92669.1, AMM92745.1, AMM92746.1, AMM92778.1, AMM92779.1, AMM92950.1, AMM93009.1, AMM93046.1, AMM93047.1, AMM95496.1, yjbV, AMM93063.1, AMM93079.1, AMM93080.1, pdxT, pdxS, AMM93298.1, yqgC, capB, capC, yjqB, AMM94318.1, azlD, azlC, AMM94479.1, AMM94578.1, AMM94827.1, AMM95675.1, AMM95126.1, AMM95127.1, AMM95171.1, AMM95172.1, AMM95240.1 -> Mixed, incl. Aminotransferase class I and II, and Acetyltransferase (GNAT) family
AMM91700.1, AMM91701.1, paiA, AMM91703.1, AMM91886.1, queG, AMM95395.1, ywnH, AMM92667.1, AMM92668.1, AMM92669.1, AMM92778.1, AMM92779.1, AMM93046.1, AMM93047.1, AMM95496.1, AMM93079.1, AMM93080.1, yqgC, AMM94318.1, AMM94827.1, AMM95675.1, AMM95126.1, AMM95127.1, AMM95240.1 -> Mixed, incl. Acetyltransferase (GNAT) family, and Helix_turn_helix multiple antibiotic resistance protein
AMM95395.1, ywnH, AMM92667.1, AMM92668.1, AMM92669.1, AMM93046.1, AMM93047.1, AMM95496.1, yqgC, AMM94318.1, AMM94827.1, AMM95675.1, AMM95240.1 -> Mixed, incl. Acetyltransferase (GNAT) family, and Heme catabolic process
recR, recO, era, ybeY, AMM93910.1, phoH -> Mixed, incl. Bacterial nucleoid, and AAA domain
AMM95395.1, ywnH, yqgC, AMM94318.1, AMM94827.1, AMM95675.1, AMM95240.1 -> Mixed, incl. Acetyltransferase (GNAT) domain, and Sulfite exporter TauE/SafE
AMM91700.1, AMM91701.1, paiA, AMM91703.1, AMM91886.1, queG, AMM92778.1, AMM92779.1, AMM93079.1, AMM93080.1, AMM95126.1, AMM95127.1 -> Mixed, incl. Helix_turn_helix multiple antibiotic resistance protein, and B3/4 domain
AMM91700.1, AMM91701.1, paiA, AMM92778.1, AMM92779.1 -> Mixed, incl. Protein phosphopantetheinylation, and Glucosamine 6-phosphate N-acetyltransferase activity
AMM91703.1, AMM91886.1, queG, AMM95126.1, AMM95127.1 -> Mixed, incl. B3/4 domain, and E-Z type HEAT repeats
AMM92001.1, AMM92745.1, AMM92746.1, AMM92950.1, AMM93009.1, yjbV, pdxT, pdxS, AMM93298.1, capB, capC, yjqB, azlD, azlC, AMM94479.1, AMM94578.1, AMM95171.1, AMM95172.1 -> Mixed, incl. Vitamin B6 biosynthetic process, and Capsule organization
AMM92001.1, AMM92950.1, yjbV, pdxT, pdxS, AMM93298.1, azlD, azlC, AMM94479.1, AMM94578.1, AMM95171.1, AMM95172.1 -> Mixed, incl. Vitamin B6 biosynthetic process, and Aminotransferase class I and II
